Ascorbate and aldarate metabolism - Staphylococcus argenteus
KEGG pathway suh00053
Organism: Staphylococcus argenteus (Prokaryotes > Bacteria > Bacilli > Staphylococcus)
Genes are placed on KEGG's reference pathway by orthology. The organism may not use every step.
Class: Metabolism > Carbohydrate metabolism

## Reactions
- Ascorbate => L-Ascorbate 6-phosphate. Protein N(pi)-phospho-L-histidine + Ascorbate <=> Protein histidine + L-Ascorbate 6-phosphate (R07671, EC 2.7.1.194). Catalysed by ascorbate PTS system EIIA or EIIAB component: SAMSHR1132_03050; ascorbate PTS system EIIB component: SAMSHR1132_03040; ascorbate PTS system EIIC component: SAMSHR1132_03030.
- D-Glucuronolactone <=> D-Glucarate. D-Glucuronolactone + NAD+ + 2 H2O <=> D-Glucarate + NADH + H+ (R02957, EC 1.2.1.3). Catalysed by aldehyde dehydrogenase (NAD+): SAMSHR1132_01410, SAMSHR1132_19450.
- 2,5-Dioxopentanoate <=> 2-Oxoglutarate. 2,5-Dioxopentanoate + NADP+ + H2O <=> 2-Oxoglutarate + NADPH + H+ (R00264, EC 1.2.1.3). Catalysed by aldehyde dehydrogenase (NAD+): SAMSHR1132_01410, SAMSHR1132_19450.
